flavin biosynthesis I (bacteria and plants)

Organism: Solanum pennellii
Source: SpennelliiCyc enzyme list, placed on PMN pathways by enzyme name (computationally predicted pathway/genome database)

Reaction steps:
1. 4 H2O + GTP => 3 H+ + 2 phosphate + 2,5-diamino-6-(5-phospho-D-ribosylamino)pyrimidin-4(3H)-one + formate (EC 3.5.4.25; GTP-CYCLOHYDRO-II-RXN)
   enzyme: GTP cyclohydrolase II, encoded by Sopen01g048020, Sopen11g005080, Sopen11g030800
2. H+ + H2O + 2,5-diamino-6-(5-phospho-D-ribosylamino)pyrimidin-4(3H)-one => 5-amino-6-(5-phospho-D-ribosylamino)uracil + ammonium (EC 3.5.4.26; RIBOFLAVINSYNDEAM-RXN)
   enzyme: diaminohydroxyphosphoribosylaminopyrimidine deaminase, encoded by Sopen01g038310
3. 5-amino-6-(5-phospho-D-ribosylamino)uracil + NADPH + H+ => 5-amino-6-(5-phospho-D-ribitylamino)uracil + NADP+ (EC 1.1.1.193; RIBOFLAVINSYNREDUC-RXN)
   enzyme: 5-amino-6-(5-phosphoribosylamino)uracil reductase, encoded by Sopen04g025480, Sopen01g029920, Sopen01g035780
4. 5-amino-6-(5-phospho-D-ribitylamino)uracil + H2O => 5-amino-6-(D-ribitylamino)uracil + phosphate (EC 3.1.3.104; RIBOPHOSPHAT-RXN)
   enzyme: 5-amino-6-(5-phospho-D-ribitylamino)uracil phosphatase, encoded by Sopen08g029350, Sopen06g015810
5. D-ribulose 5-phosphate => H+ + formate + 1-deoxy-L-glycero-tetrulose 4-phosphate (EC 4.1.99.12; DIOHBUTANONEPSYN-RXN)
   enzyme: 3,4-dihydroxy-2-butanone-4-phosphate synthase, encoded by Sopen11g005080
6. 5-amino-6-(D-ribitylamino)uracil + 1-deoxy-L-glycero-tetrulose 4-phosphate => H+ + 6,7-dimethyl-8-(1-D-ribityl)lumazine + phosphate + 2 H2O (EC 2.5.1.78; LUMAZINESYN-RXN)
   enzyme: 6,7-dimethyl-8-ribityllumazine synthase, encoded by Sopen12g032420, Sopen08g005770
   follows step 4
7. H+ + 2 6,7-dimethyl-8-(1-D-ribityl)lumazine => 5-amino-6-(D-ribitylamino)uracil + riboflavin (EC 2.5.1.9; RIBOFLAVIN-SYN-RXN)
   enzyme: riboflavin synthase, encoded by Sopen07g028120
8. ATP + riboflavin => FMN + ADP + H+ (EC 2.7.1.26; RIBOFLAVINKIN-RXN)
   enzyme: riboflavin kinase, encoded by Sopen07g027230, Sopen02g023910
9. FMN + ATP + H+ <=> FAD + diphosphate (EC 2.7.7.2; FADSYN-RXN)
   enzyme: FMN adenylyltransferase, encoded by Sopen09g003130, Sopen04g004170, Sopen10g033410

Genes (17): Sopen01g048020, Sopen11g005080, Sopen11g030800, Sopen01g038310, Sopen04g025480, Sopen01g029920, Sopen01g035780, Sopen08g029350, Sopen06g015810, Sopen12g032420, Sopen08g005770, Sopen07g028120, Sopen07g027230, Sopen02g023910, Sopen09g003130, Sopen04g004170, Sopen10g033410

Identifier: RIBOSYN2-PWY
Synonyms: riboflavin, FMN and FAD biosynthesis; vitamin B2 biosynthesis
Pathway class: Flavin Biosynthesis
Evidence in the reference record: experimental

Summary (from the reference record of this pathway):
General background: Riboflavin (vitamin B2) is produced exclusively in microorganisms and plants and has to be taken up by humans through their diet. In addition, a large amount of riboflavin is manufactured biotechnically to satisfy the need for this vitamin in human and animal nutrition and as a food colorant [PMID 16010344]. Riboflavin is the precursor for the flavocoenzymes FMN and FAD which constitute essential cofactors in crucial life processes in all organisms such as electron transport, photosynthesis, fatty acid oxidation and vitamin metabolism [PMID 16183635]. About the pathway: The biosynthesis of riboflavin is fed by two branches and is built from one molecule of GTP and two molecules of ribulose 5-phosphate. The first committed step in the pathway is catalyzed by GTP cyclohydrolase II which is a bifunctional enzyme also expressing 3,4-dihydroxy-2-butanone 4-phosphate synthase activity. Therefore the enzyme catalyzes the first steps in both branches, i.e. the formation of the pyrimidine and of the carbohydrate from GTP and ribulose-5-phosphate, respectively [PMID 7642114] [PMID 10783978]. The deamination of the reaction product 2,5-diamino-6-ribosylamino-4(3H)-pyrimidinone 5'-phosphate to form 5-amino-6-ribosylamino-2,4(1H,3H)-pyrimidinedione 5'-phosphate is carried out by diaminohydroxyphosphoribosylaminopyrimidine deaminase which activity has been demonstrated in Arabidopsis thaliana [PMID 15208317]. The further metabolization to 5-amino-6-ribitylamino-2,4(1H,3H)-pyrimidinedione occurs by the consecutive action of a reductase and a phosphatase which both have not yet been identified in Arabidopsis. The condensation of that pyrimidine derivative with 3,4-dihydroxy-2-butanone-4-phosphate (from the ribulose 5-phosphate branch) to afford 6,7-dimethyl-8-ribityllumazine is carried out by 6,7-dimethyl-8-ribityllumazine (DMRL) synthase [PMID 10419541], an enzyme with a complex structure of 60 identical 16.5-kDa subunits [PMID 10595538]. The following dismutation of 6,7-dimethyl-8-ribityllumazine to form riboflavin is catalyzed by riboflavin synthase. The dismutation side-product 5-amino-6-ribitylamino-2,4(1H,3H)-pyrimidinedione is than recycled and fed back to the riboflavin biosynthetic route [PMID 15927885]. Beyond the scope of riboflavin biosynthesis the formation of the flavocoenzymes FMN and FAD is catalyzed by two phosphotransferases, i.e. riboflavin kinase and FMN adenylyltransferase, respectively. The former enzyme has been identified and characterized in Arabidopsis actually demonstrating the bifunctional nature of the enzyme as riboflavin synthase/FMN hydrolase [PMID 16183635].
